Lipoprotein biosynthesis (diacylglyceryl transfer) in Clostridium frigidicarnis

Class: Protein modification. Proteins placed by automatic annotation (unreviewed entries).

Member: phosphatidylglycerol--prolipoprotein diacylglyceryl transferase (EC 2.5.1.145). Genes: lgt (SAMN04488528_101437, A0A1I0YPD0)
  L-cysteinyl-[prolipoprotein] + a 1,2-diacyl-sn-glycero-3-phospho-(1'-sn-glycerol) = an S-1,2-diacyl-sn-glyceryl-L-cysteinyl-[prolipoprotein] + sn-glycerol 1-phosphate + H(+) [RHEA:56712]
